Phosphatidylcholine biosynthesis in Hordeum vulgare subsp. vulgare

Class: Phospholipid metabolism. Proteins placed by automatic annotation (unreviewed entries).

Member: phosphatidyl-N-methylethanolamine N-methyltransferase (EC 2.1.1.71). Genes: LOC123401501 (A0A8I6YUY5)
  a 1,2-diacyl-sn-glycero-3-phospho-N,N-dimethylethanolamine + S-adenosyl-L-methionine = a 1,2-diacyl-sn-glycero-3-phosphocholine + S-adenosyl-L-homocysteine + H(+) [RHEA:32739]
  a 1,2-diacyl-sn-glycero-3-phospho-N-methylethanolamine + S-adenosyl-L-methionine = a 1,2-diacyl-sn-glycero-3-phospho-N,N-dimethylethanolamine + S-adenosyl-L-homocysteine + H(+) [RHEA:32735]
Other members. Genes: F2DW25
